Pathway: Pinene, camphor and geraniol degradation - Uncultured Sphingopyxis sp. UC10
KEGG pathway sphu00907
Organism: Uncultured Sphingopyxis sp. UC10 (Prokaryotes > Bacteria > Alphaproteobacteria > Sphingopyxis)
Derived from the reference map by orthology, which does not show that the pathway is active here.
Class: Metabolism > Metabolism of terpenoids and polyketides

## Reactions
* 3-Hydroxy-3-(4-methylpent-3-en-1-yl)glutaryl-CoA => 7-Methyl-3-oxo-6-octenoyl-CoA. 3-Hydroxy-3-(4-methylpent-3-en-1-yl)glutaryl-CoA <=> 7-Methyl-3-oxo-6-octenoyl-CoA + Acetate (R08090, EC 4.1.3.4). Catalysed by hydroxymethylglutaryl-CoA lyase: SPPYR_2411.
* (2E)-5-Methylhexa-2,4-dienoyl-CoA => 3-Hydroxy-5-methylhex-4-enoyl-CoA. (2E)-5-Methylhexa-2,4-dienoyl-CoA + H2O <=> 3-Hydroxy-5-methylhex-4-enoyl-CoA (R08093, EC 4.2.1.17). Catalysed by enoyl-CoA hydratase: paaF (SPPYR_3500).
* cis-2-Methyl-5-isopropylhexa-2,5-dienoyl-CoA => 3-Hydroxy-2,6-dimethyl-5-methylene-heptanoyl-CoA. cis-2-Methyl-5-isopropylhexa-2,5-dienoyl-CoA + H2O <=> 3-Hydroxy-2,6-dimethyl-5-methylene-heptanoyl-CoA (R06411, EC 4.2.1.17). Catalysed by enoyl-CoA hydratase: paaF.
* trans-2-Methyl-5-isopropylhexa-2,5-dienoyl-CoA => 3-Hydroxy-2,6-dimethyl-5-methylene-heptanoyl-CoA. trans-2-Methyl-5-isopropylhexa-2,5-dienoyl-CoA + H2O <=> 3-Hydroxy-2,6-dimethyl-5-methylene-heptanoyl-CoA (R06412, EC 4.2.1.17). Catalysed by enoyl-CoA hydratase: paaF.
